Threonine and Lysine Metabolism in Bacillus enclensis SGD 1123
Subsystem of EMBL GEMs Bacillus enclensis SGD 1123, a genome-scale metabolic model of Bacillus enclensis SGD 1123. It holds 14 reactions and 17 genes.
The model file names no subsystems; reactions are grouped by the subsystem or pathway that their identifiers have in BiGG, VMH, KEGG or MetaCyc, so a group may be only a fragment of its pathway.

reaction | equation | compartment | EC | gene rule | PMID
ASPK: Aspartate kinase | L-Aspartate + ATP <-> 4-Phospho-L-aspartate + ADP | cytosol | 2.7.2.4 | WP_032087418.1 or WP_058298438.1 | -
ASAD: Aspartate-semialdehyde dehydrogenase | L-Aspartate 4-semialdehyde + NADP+ + Phosphate <-> 4-Phospho-L-aspartate + H+ + NADPH | cytosol | 1.2.1.11 | WP_032088782.1 | -
ATHRDHr: L-allo-threonine dehydrogenase | L-Allo-threonine + NADP+ <-> L-2-Amino-3-oxobutanoate + H+ + NADPH | cytosol | 1.1.1.381 | WP_058298802.1 | -
HSDy: Homoserine dehydrogenase (NADPH) | L-Homoserine + NADP+ <-> L-Aspartate 4-semialdehyde + H+ + NADPH | cytosol | 1.1.1.3 | WP_058299032.1 or WP_082641607.1 | -
DHDPS: Dihydrodipicolinate synthase | L-Aspartate 4-semialdehyde + Pyruvate -> 2,3-Dihydrodipicolinate + H+ + 2 H2O | cytosol | - | WP_058298735.1 | -
DHDPRy: Dihydrodipicolinate reductase (NADPH) | 2,3-Dihydrodipicolinate + H+ + NADPH -> NADP+ + 2,3,4,5-Tetrahydrodipicolinate | cytosol | 1.3.1.26 | WP_058297631.1 | -
THDPS: Tetrahydrodipicolinate succinylase | H2O + Succinyl-CoA + 2,3,4,5-Tetrahydrodipicolinate -> CoA + N-Succinyl-2-L-amino-6-oxoheptanedioate | cytosol | 2.3.1.117 | WP_058299618.1 | -
SDPTA: Succinyldiaminopimelate transaminase | 2-Oxoglutarate + N-Succinyl-LL-2,6-diaminoheptanedioate <-> L-Glutamate + N-Succinyl-2-L-amino-6-oxoheptanedioate | cytosol | 2.6.1.17 | WP_058299309.1 | -
HSK: Homoserine kinase | ATP + L-Homoserine -> ADP + H+ + O-Phospho-L-homoserine | cytosol | 2.7.1.39 | WP_058299030.1 | -
THRS: Threonine synthase | H2O + O-Phospho-L-homoserine -> Phosphate + L-Threonine | cytosol | 4.2.3.1 | WP_058299031.1 | -
SDPDS: Succinyl-diaminopimelate desuccinylase | H2O + N-Succinyl-LL-2,6-diaminoheptanedioate -> LL-2,6-Diaminoheptanedioate + Succinate | cytosol | 3.5.1.18 | WP_058297586.1 or WP_058297995.1 | -
DAPE: Diaminopimelate epimerase | LL-2,6-Diaminoheptanedioate <-> Meso-2,6-Diaminoheptanedioate | cytosol | 5.1.1.7 | WP_058297547.1 | -
DAPDC: Diaminopimelate decarboxylase | Meso-2,6-Diaminoheptanedioate + H+ -> CO2 + L-Lysine | cytosol | 4.1.1.20 | WP_058297666.1 | -
LYSDC: Lysine decarboxylase | H+ + L-Lysine -> 1,5-Diaminopentane + CO2 | cytosol | 4.1.1.18 | WP_058300011.1 | -

Genes: WP_032088782.1, WP_032087418.1, WP_058298438.1, WP_058298802.1, WP_058297666.1, WP_058297547.1, WP_058297631.1, WP_058298735.1, WP_058299032.1, WP_082641607.1, WP_058299030.1, WP_058300011.1, WP_058297586.1, WP_058297995.1, WP_058299309.1, WP_058299618.1, WP_058299031.1